Vitamins and Cofactor Biosynthesis in Photobacterium marinum AK15
Subsystem of EMBL GEMs Photobacterium marinum AK15, a genome-scale metabolic model of Photobacterium marinum AK15. It holds 4 reactions and 2 genes.
The model file names no subsystems; reactions are grouped by the subsystem or pathway that their identifiers have in BiGG, VMH, KEGG or MetaCyc, so a group may be only a fragment of its pathway.

1. Acyl Carrier Protein Synthase (ACPS), EC 3.6.1.-
   Coenzyme A + H2O → 2 H+ + Pantetheine 4'-phosphate + Adenosine 3',5'-bisphosphate  (cytosol)
   Genes: WP_007462090.1

2. Hydroxymethylpyrimidine kinase (CTP) (HMPK2)
   4-Amino-5-hydroxymethyl-2-methylpyrimidine + CTP → 4-Amino-2-methyl-5-phosphomethylpyrimidine + CDP + H+  (cytosol)
   Genes: WP_007465410.1

3. Hydroxymethylpyrimidine kinase (UTP) (HMPK3)
   4-Amino-5-hydroxymethyl-2-methylpyrimidine + UTP → 4-Amino-2-methyl-5-phosphomethylpyrimidine + H+ + UDP  (cytosol)
   Genes: WP_007465410.1

4. Hydroxymethylpyrimidine kinase (GTP) (HMPK4)
   4-Amino-5-hydroxymethyl-2-methylpyrimidine + GTP → 4-Amino-2-methyl-5-phosphomethylpyrimidine + GDP + H+  (cytosol)
   Genes: WP_007465410.1